# Arginine and proline metabolism - Helicobacter acinonychis
KEGG pathway hac00330
Organism: Helicobacter acinonychis (Prokaryotes > Bacteria > Campylobacterota > Helicobacter)
The steps and any description are KEGG's general ones. This genome's genes are matched to them by orthology.
Class: Metabolism > Amino acid metabolism

## Proline degradation, proline => glutamate (module M00970, complete in this genome)
1. L-Proline => (S)-1-Pyrroline-5-carboxylate. L-Proline + Quinone <=> (S)-1-Pyrroline-5-carboxylate + Hydroquinone (R01253, EC 1.5.5.2). Catalysed by RHH-type transcriptional regulator, proline utilization regulon repressor / proline dehydrogenase / delta 1-pyrroline-5-carboxylate dehydrogenase: putA (Hac_1557).
2. (S)-1-Pyrroline-5-carboxylate <=> L-Glutamate 5-semialdehyde. L-Glutamate 5-semialdehyde <=> (S)-1-Pyrroline-5-carboxylate + H2O (R03314). Non-enzymatic.
3. L-Glutamate 5-semialdehyde => L-Glutamate. L-Glutamate 5-semialdehyde + NADP+ + H2O <=> L-Glutamate + NADPH + H+ (R13148, EC 1.2.1.88). Catalysed by RHH-type transcriptional regulator, proline utilization regulon repressor / proline dehydrogenase / delta 1-pyrroline-5-carboxylate dehydrogenase: putA.

## Polyamine biosynthesis, arginine => agmatine => putrescine => spermidine (module M00133, partly present)
1. L-Arginine => Agmatine. L-Arginine <=> Agmatine + CO2 (R00566, EC 4.1.1.19). Catalysed by arginine decarboxylase: speA (Hac_0610).
2. Agmatine => Putrescine. Reaction R01157. No gene is listed for this step.
3. New starting compound: S-Adenosyl-L-methionine => S-Adenosylmethioninamine. Reaction R00178. No gene is listed for this step.
4. S-Adenosylmethioninamine + Putrescine => Spermidine. S-Adenosylmethioninamine + Putrescine <=> 5'-Methylthioadenosine + Spermidine (R01920, EC 2.5.1.16). Catalysed by spermidine synthase: speE (Hac_1202).

## Further reactions
  (S)-1-Pyrroline-5-carboxylate <=> L-Proline. L-Proline + NADP+ <=> (S)-1-Pyrroline-5-carboxylate + NADPH + H+ (R01251, EC 1.5.1.2). Catalysed by pyrroline-5-carboxylate reductase: proC (Hac_1325).
  (S)-1-Pyrroline-5-carboxylate <=> L-Proline. L-Proline + NAD+ <=> (S)-1-Pyrroline-5-carboxylate + NADH + H+ (R01248, EC 1.5.1.2). Catalysed by pyrroline-5-carboxylate reductase: proC.
  L-Arginine => L-Ornithine. L-Arginine + H2O <=> L-Ornithine + Urea (R00551, EC 3.5.3.1). Catalysed by arginase: rocF (Hac_1761).
  4-Guanidinobutanamide => 4-Guanidinobutanoate. 4-Guanidinobutanamide + H2O <=> 4-Guanidinobutanoate + Ammonia (R03180, EC 3.5.1.4). Catalysed by amidase: aimE (Hac_0554).
  Agmatine => N-Carbamoylputrescine. Agmatine + H2O <=> N-Carbamoylputrescine + Ammonia (R01416, EC 3.5.3.12). Catalysed by agmatine deiminase: Hac_0084.
  N-Carbamoylputrescine => Putrescine. N-Carbamoylputrescine + H2O <=> Putrescine + CO2 + Ammonia (R01152, EC 3.5.1.53). Catalysed by N-carbamoylputrescine amidase: Hac_0661.
  Carboxyspermidine => Spermidine. Carboxyspermidine <=> Spermidine + CO2 (R09081, EC 4.1.1.96). Catalysed by carboxynorspermidine decarboxylase: nspC (Hac_1688).
  N1-[(S)-3-amino-3-carboxypropyl]agmatine => N1-(3-Aminopropyl)agmatine. N1-[(S)-3-amino-3-carboxypropyl]agmatine <=> N1-(3-Aminopropyl)agmatine + CO2 (R13284, EC 4.1.1.127). Catalysed by carboxyaminopropylagmatine decarboxylase: nspC.
  L-Glutamate 5-semialdehyde => L-Glutamate. L-Glutamate 5-semialdehyde + NAD+ + H2O <=> L-Glutamate + NADH + H+ (R00245, EC 1.2.1.88). Catalysed by RHH-type transcriptional regulator, proline utilization regulon repressor / proline dehydrogenase / delta 1-pyrroline-5-carboxylate dehydrogenase: putA.
  (S)-1-Pyrroline-5-carboxylate => L-Glutamate. (S)-1-Pyrroline-5-carboxylate + NAD+ + 2 H2O <=> L-Glutamate + NADH + H+ (R00707, EC 1.2.1.88). Catalysed by RHH-type transcriptional regulator, proline utilization regulon repressor / proline dehydrogenase / delta 1-pyrroline-5-carboxylate dehydrogenase: putA.
  L-1-Pyrroline-3-hydroxy-5-carboxylate => Hydroxyproline. Hydroxyproline + NAD+ <=> L-1-Pyrroline-3-hydroxy-5-carboxylate + NADH + H+ (R03291, EC 1.5.1.2). Catalysed by pyrroline-5-carboxylate reductase: proC.
  L-1-Pyrroline-3-hydroxy-5-carboxylate => Hydroxyproline. Hydroxyproline + NADP+ <=> L-1-Pyrroline-3-hydroxy-5-carboxylate + NADPH + H+ (R03293, EC 1.5.1.2). Catalysed by pyrroline-5-carboxylate reductase: proC.
  L-4-Hydroxyglutamate semialdehyde => L-erythro-4-Hydroxyglutamate. L-erythro-4-Hydroxyglutamate + NADH + H+ <=> L-4-Hydroxyglutamate semialdehyde + NAD+ + H2O (R05051, EC 1.2.1.88). Catalysed by RHH-type transcriptional regulator, proline utilization regulon repressor / proline dehydrogenase / delta 1-pyrroline-5-carboxylate dehydrogenase: putA.
  L-erythro-4-Hydroxyglutamate => (4R)-4-Hydroxy-2-oxoglutarate. L-erythro-4-Hydroxyglutamate + 2-Oxoglutarate <=> (4R)-4-Hydroxy-2-oxoglutarate + L-Glutamate (R05052, EC 2.6.1.1). Catalysed by aspartate aminotransferase: aspB (Hac_0856).
  L-1-Pyrroline-3-hydroxy-5-carboxylate => L-erythro-4-Hydroxyglutamate. L-1-Pyrroline-3-hydroxy-5-carboxylate + NAD+ + 2 H2O <=> L-erythro-4-Hydroxyglutamate + NADH + H+ (R04444, EC 1.2.1.88). Catalysed by RHH-type transcriptional regulator, proline utilization regulon repressor / proline dehydrogenase / delta 1-pyrroline-5-carboxylate dehydrogenase: putA.
  L-1-Pyrroline-3-hydroxy-5-carboxylate => L-erythro-4-Hydroxyglutamate. L-1-Pyrroline-3-hydroxy-5-carboxylate + NADP+ + 2 H2O <=> L-erythro-4-Hydroxyglutamate + NADPH + H+ (R04445, EC 1.2.1.88). Catalysed by RHH-type transcriptional regulator, proline utilization regulon repressor / proline dehydrogenase / delta 1-pyrroline-5-carboxylate dehydrogenase: putA.
  Carboxynorspermidine => Norspermidine. Carboxynorspermidine <=> Norspermidine + CO2 (R09082, EC 4.1.1.96). Catalysed by carboxynorspermidine decarboxylase: nspC.

## Modules complete in this genome
  Proline degradation, proline => glutamate (M00970)
